L-threonine degradation via oxydo-reductase pathway in Streptomyces cyaneogriseus subsp. noncyanogenus

Class: Amino-acid degradation. Proteins placed by automatic annotation (unreviewed entries).

Sub-pathway: glycine from L-threonine
Step 1 of 2: L-threonine 3-dehydrogenase (EC 1.1.1.103). Genes: tdh (TU94_29350, A0A0C5G9C4)
  L-threonine + NAD(+) = (2S)-2-amino-3-oxobutanoate + NADH + H(+) [RHEA:13161]
Step 2 of 2: glycine C-acetyltransferase (EC 2.3.1.29). Genes: kbl (TU94_29355, A0A0C5G855)
  glycine + acetyl-CoA = (2S)-2-amino-3-oxobutanoate + CoA [RHEA:20736]
